# Porphyrin metabolism - Halyomorpha halys (brown marmorated stink bug)
KEGG pathway hhal00860
Organism: Halyomorpha halys (brown marmorated stink bug) (Eukaryotes > Animals > Insects > other Insecta)
Derived from the reference map by orthology, which does not show that the pathway is active here.
Class: Metabolism > Metabolism of cofactors and vitamins

Porphyrins are a group of chemical compounds with the backbone ring structure consisting of four linked pyrrole units. Metal complexes of porphyrins, as well as those of corrinoids with the one-carbon shorter ring structure, play important biological roles. They include iron-containing heme, magnesium-containing chlorophyll, nickel-containing coenzyme F430 and cobalt-containing cobamide (such as vitamin B12 coenzyme) as shown in this map.

Heme biosynthesis, plants and bacteria, glutamate => heme (module M00121, partly present)
Step 1: L-Glutamate => L-Glutamyl-tRNA(Glu). tRNA(Glu) + L-Glutamate + ATP <=> L-Glutamyl-tRNA(Glu) + Diphosphate + AMP (R05578, EC 6.1.1.17). Catalysed by glutamyl-tRNA synthetase: GluRS-m (106682876); bifunctional glutamyl/prolyl-tRNA synthetase: GluProRS (106681053).
Step 2: L-Glutamyl-tRNA(Glu) => (S)-4-Amino-5-oxopentanoate. Reaction R04109. No gene is listed for this step.
Step 3: (S)-4-Amino-5-oxopentanoate => 5-Aminolevulinate. Reaction R02272. No gene is listed for this step.
Step 4: 5-Aminolevulinate => Porphobilinogen. 2 5-Aminolevulinate <=> Porphobilinogen + 2 H2O (R00036, EC 4.2.1.24). Catalysed by porphobilinogen synthase: Pbgs (106689165).
Step 5: Porphobilinogen => Hydroxymethylbilane. 4 Porphobilinogen + H2O <=> Hydroxymethylbilane + 4 Ammonia (R00084, EC 2.5.1.61). Catalysed by hydroxymethylbilane synthase: l(3)02640 (106679034).
Step 6: Hydroxymethylbilane => Uroporphyrinogen III. Hydroxymethylbilane <=> Uroporphyrinogen III + H2O (R03165, EC 4.2.1.75). Catalysed by uroporphyrinogen-III synthase: 106684274.
Step 7: Uroporphyrinogen III => Coproporphyrinogen III. Reaction R03197. No gene is listed for this step.
Step 8: Coproporphyrinogen III => Protoporphyrinogen IX. Coproporphyrinogen III + Oxygen <=> Protoporphyrinogen IX + 2 CO2 + 2 H2O (R03220, EC 1.3.3.3). Catalysed by coproporphyrinogen III oxidase: Coprox (106678703).
Step 9: Protoporphyrinogen IX => Protoporphyrin. Protoporphyrinogen IX + 3 Oxygen <=> Protoporphyrin + 3 Hydrogen peroxide (R03222, EC 1.3.3.4). Catalysed by protoporphyrinogen/coproporphyrinogen III oxidase: Ppox (106678515).
Step 10: Protoporphyrin => Heme. Protoporphyrin + Fe2+ <=> Heme + 2 H+ (R00310, EC 4.98.1.1). Catalysed by protoporphyrin/coproporphyrin ferrochelatase: FeCH (106685380).

Heme biosynthesis, bacteria, glutamyl-tRNA => coproporphyrin III => heme (module M00926, partly present)
Step 1: L-Glutamyl-tRNA(Glu) => (S)-4-Amino-5-oxopentanoate. Reaction R04109. No gene is listed for this step.
Step 2: (S)-4-Amino-5-oxopentanoate => 5-Aminolevulinate. Reaction R02272. No gene is listed for this step.
Step 3: 5-Aminolevulinate => Porphobilinogen. Reaction R00036 (Pbgs), as in step 4 of module M00121.
Step 4: Porphobilinogen => Hydroxymethylbilane. Reaction R00084 (l(3)02640), as in step 5 of module M00121.
Step 5: Hydroxymethylbilane => Uroporphyrinogen III. Reaction R03165 (106684274), as in step 6 of module M00121.
Step 6: Uroporphyrinogen III => Coproporphyrinogen III. Reaction R03197. No gene is listed for this step.
Step 7: Coproporphyrinogen III => Coproporphyrin III. Coproporphyrinogen III + 3 Oxygen <=> Coproporphyrin III + 3 Hydrogen peroxide (R04178, EC 1.3.3.15). Catalysed by protoporphyrinogen/coproporphyrinogen III oxidase: Ppox.
Step 8: Coproporphyrin III => Fe-coproporphyrin III. Fe-coproporphyrin III + 2 H+ <=> Coproporphyrin III + Fe2+ (R11329, EC 4.99.1.9). Catalysed by protoporphyrin/coproporphyrin ferrochelatase: FeCH.
Step 9: Fe-coproporphyrin III => Heme. Reaction R11522. No gene is listed for this step.

Further reactions
  Glycine => 5-Aminolevulinate. Succinyl-CoA + Glycine <=> 5-Aminolevulinate + CoA + CO2 (R00830, EC 2.3.1.37). Catalysed by 5-aminolevulinate synthase: Alas (106680881).
  Heme <=> Biliverdin + Fe2+. Heme + 3 [Reduced NADPH---hemoprotein reductase] + 3 Oxygen <=> Biliverdin + CO + Fe2+ + 3 [Oxidized NADPH---hemoprotein reductase] + 3 H2O (R00311, EC 1.14.14.18). Catalysed by heme oxygenase 1: Ho (106679596).
  Fe2+ => Fe3+. Oxygen + 4 Fe2+ + 4 H+ <=> 4 Fe3+ + 2 H2O (R00078, EC 1.16.3.1). Catalysed by ferritin heavy chain: 106682723, 106683713, 106683857, Fer1HCH (106692988).
  Bilirubin => Bilirubin beta-diglucuronide. 2 UDP-glucuronate + Bilirubin <=> 2 UDP + Bilirubin beta-diglucuronide (R02389, EC 2.4.1.17). Catalysed by glucuronosyltransferase: 106678196, 106679193, 106679603, 106679610, 106679611, 106680570, 106680609, 106682323, 106684365, 106686068, 106686765, 106687193, 106687194, 106687201, 106687515, 106687517, 106687519, 106687520, 106687524, 106687525, 106688308, 106688310, 106688938, 106688940, 106688945, 106688946, 106688979, 106691584, 106691866.
  Bilirubin beta-diglucuronide => D-Urobilinogen. Bilirubin beta-diglucuronide + 2 H2O + 3 Reduced acceptor <=> D-Urobilinogen + 2 D-Glucuronate + 3 Acceptor (R04979, EC 3.2.1.31). Catalysed by beta-glucuronidase: 106682794, 106683720, 106683731.
  Heme => Cytochrome c. Cytochrome c <=> Apocytochrome c + Heme (R02480, EC 4.4.1.17). Catalysed by cytochrome c heme-lyase: Cchl (106689969).
  Heme => Heme O. Heme + H2O + trans,trans-Farnesyl diphosphate <=> Heme O + Diphosphate (R07411, EC 2.5.1.141). Catalysed by heme o synthase: Cox10 (106683345).
  Heme O => Heme A. Heme O + H2O + 2 Acceptor <=> Heme A + 2 Reduced acceptor (R07412, EC 1.17.99.9). Catalysed by heme a synthase: 106688652.
